A KEGG organism pathway
Organism: Leptospira borgpetersenii L550 (Prokaryotes > Bacteria > Spirochaetota > Leptospira)
Projected from a reference pathway through KEGG orthologs, so not all of it need apply to this organism.

[Reactions]
UDP-glucose => UDP-glucuronate. UDP-glucose + H2O + 2 NAD+ <=> UDP-glucuronate + 2 NADH + 2 H+ (R00286, EC 1.1.1.22). Catalysed by UDPglucose 6-dehydrogenase: ugd (LBL_2074).
D-Glucuronolactone <=> D-Glucarate. D-Glucuronolactone + NAD+ + 2 H2O <=> D-Glucarate + NADH + H+ (R02957, EC 1.2.1.3). Catalysed by aldehyde dehydrogenase (NAD+): LBL_2614.
2,5-Dioxopentanoate <=> 2-Oxoglutarate. 2,5-Dioxopentanoate + NADP+ + H2O <=> 2-Oxoglutarate + NADPH + H+ (R00264, EC 1.2.1.3). Catalysed by aldehyde dehydrogenase (NAD+): LBL_2614.

This pathway is Ascorbate and aldarate metabolism - Leptospira borgpetersenii L550.
KEGG pathway lbl00053
Class: Metabolism > Carbohydrate metabolism
